Pathway: Pyruvate metabolism - Nocardia vulneris
KEGG pathway nvu00620
Organism: Nocardia vulneris (Prokaryotes > Bacteria > Actinomycetota > Nocardia)
Projected from a reference pathway through KEGG orthologs, so not all of it need apply to this organism.
Only part of this genome's gene assignments is listed here.
Class: Metabolism > Carbohydrate metabolism

CAM (Crassulacean acid metabolism), dark (module M00168, complete in this genome):
(1) Phosphoenolpyruvate + CO2 => Oxaloacetate. Orthophosphate + Oxaloacetate <=> H2O + Phosphoenolpyruvate + CO2 (R00345, EC 4.1.1.31). Catalysed by phosphoenolpyruvate carboxylase: ppc (V7968_21030).
(2) Oxaloacetate <=> (S)-Malate. (S)-Malate + NAD+ <=> Oxaloacetate + NADH + H+ (R00342, EC 1.1.1.37). Catalysed by malate dehydrogenase: V7968_36355.

Further reactions:
Pyruvate + Thiamin diphosphate => 2-(alpha-Hydroxyethyl)thiamine diphosphate. Pyruvate + Thiamin diphosphate <=> 2-(alpha-Hydroxyethyl)thiamine diphosphate + CO2 (R00014, EC 1.2.4.1). Catalysed by pyruvate dehydrogenase E1 component subunit alpha: pdhA (V7968_26910).
2-(alpha-Hydroxyethyl)thiamine diphosphate + Enzyme N6-(lipoyl)lysine <=> [Dihydrolipoyllysine-residue acetyltransferase] S-acetyldihydrolipoyllysine + Thiamin diphosphate (R03270, EC 1.2.4.1). Catalysed by pyruvate dehydrogenase E1 component subunit alpha: pdhA.
[Dihydrolipoyllysine-residue acetyltransferase] S-acetyldihydrolipoyllysine <=> Acetyl-CoA + Enzyme N6-(dihydrolipoyl)lysine. Acetyl-CoA + Enzyme N6-(dihydrolipoyl)lysine <=> CoA + [Dihydrolipoyllysine-residue acetyltransferase] S-acetyldihydrolipoyllysine (R02569, EC 2.3.1.12). Catalysed by pyruvate dehydrogenase E2 component (dihydrolipoyllysine-residue acetyltransferase): sucB (V7968_19060).
Enzyme N6-(dihydrolipoyl)lysine <=> Enzyme N6-(lipoyl)lysine. Enzyme N6-(dihydrolipoyl)lysine + NAD+ <=> Enzyme N6-(lipoyl)lysine + NADH + H+ (R07618, EC 1.8.1.4). Catalysed by dihydrolipoyl dehydrogenase: lpdA (V7968_04655), lpdA (V7968_26915).
Acetyl-CoA <=> Acetyl phosphate. Acetyl-CoA + Orthophosphate <=> CoA + Acetyl phosphate (R00230, EC 2.3.1.8). Catalysed by phosphate acetyltransferase: pta (V7968_05240).
Pyruvate <=> Phosphoenolpyruvate. ATP + Pyruvate + H2O <=> AMP + Phosphoenolpyruvate + Orthophosphate (R00199, EC 2.7.9.2). Catalysed by pyruvate, water dikinase: ppsA (V7968_25785).
Phosphoenolpyruvate => Pyruvate. ATP + Pyruvate <=> ADP + Phosphoenolpyruvate (R00200, EC 2.7.1.40). Catalysed by pyruvate kinase: pyk (V7968_20165).
Acetate <=> Acetyl adenylate. ATP + Acetate <=> Diphosphate + Acetyl adenylate (R00316, EC 6.2.1.1). Catalysed by acetyl-CoA synthetase: acs (V7968_19700).
Acetyl adenylate <=> Acetyl-CoA. Acetyl adenylate + CoA <=> AMP + Acetyl-CoA (R00236, EC 6.2.1.1). Catalysed by acetyl-CoA synthetase: acs.
Acetyl-CoA => Acetoacetyl-CoA. 2 Acetyl-CoA <=> CoA + Acetoacetyl-CoA (R00238, EC 2.3.1.9). Catalysed by acetyl-CoA C-acetyltransferase: V7968_01360, V7968_08825, V7968_21760.
Phosphoenolpyruvate => Pyruvate. Nucleoside triphosphate + Pyruvate <=> NDP + Phosphoenolpyruvate (R02320, EC 2.7.1.40). Catalysed by pyruvate kinase: pyk.
Oxaloacetate <=> Phosphoenolpyruvate. GTP + Oxaloacetate <=> GDP + Phosphoenolpyruvate + CO2 (R00431, EC 4.1.1.32). Catalysed by phosphoenolpyruvate carboxykinase (GTP): V7968_06020.
Oxaloacetate <=> Phosphoenolpyruvate. ITP + Oxaloacetate <=> IDP + Phosphoenolpyruvate + CO2 (R00726, EC 4.1.1.32). Catalysed by phosphoenolpyruvate carboxykinase (GTP): V7968_06020.
(S)-Malate <=> Oxaloacetate. (S)-Malate + FAD <=> Oxaloacetate + FADH2 (R01257, EC 1.1.5.4). Catalysed by malate dehydrogenase (quinone): mqo (V7968_38525).
Acetaldehyde <=> Acetate. Acetaldehyde + NADP+ + H2O <=> Acetate + NADPH + H+ (R00711, EC 1.2.1.-). Catalysed by aldehyde dehydrogenase: adh (V7968_21890).
Ethanol <=> Acetaldehyde. Ethanol + NAD+ <=> Acetaldehyde + NADH + H+ (R00754, EC 1.1.1.1). Catalysed by alcohol dehydrogenase, propanol-preferring: V7968_25365.

Modules complete in this genome:
Phosphate acetyltransferase-acetate kinase pathway, acetyl-CoA => acetate (M00579)
CAM (Crassulacean acid metabolism), dark (M00168)
